Transport, Inner Membrane in Anaerosphaera aminiphila DSM 21120
Subsystem of EMBL GEMs Anaerosphaera aminiphila DSM 21120, a genome-scale metabolic model of Anaerosphaera aminiphila DSM 21120. It holds 89 reactions and 21 genes.
The model file names no subsystems; reactions are grouped by the subsystem or pathway that their identifiers have in BiGG, VMH, KEGG or MetaCyc, so a group may be only a fragment of its pathway.

1. 1,2 diacylglycerol transport via flipping (periplasm to cytoplasm, n-C12:0) (12DGR120tipp)
   1,2-Diacyl-sn-glycerol (didodecanoyl, n-C12:0) [periplasm] -> 1,2-Diacyl-sn-glycerol (didodecanoyl, n-C12:0) [cytosol]

2. 1,2 diacylglycerol transport via flipping (periplasm to cytoplasm, n-C14:0) (12DGR140tipp)
   1,2-Diacyl-sn-glycerol (ditetradecanoyl, n-C14:0) [periplasm] -> 1,2-Diacyl-sn-glycerol (ditetradecanoyl, n-C14:0) [cytosol]

3. 1,2 diacylglycerol transport via flipping (periplasm to cytoplasm, n-C14:1) (12DGR141tipp)
   1,2-Diacyl-sn-glycerol (ditetradec-7-enoyl, n-C14:1) [periplasm] -> 1,2-Diacyl-sn-glycerol (ditetradec-7-enoyl, n-C14:1) [cytosol]

4. 1,2 diacylglycerol transport via flipping (periplasm to cytoplasm, n-C16:0) (12DGR160tipp)
   1,2-Diacyl-sn-glycerol (dihexadecanoyl, n-C16:0) [periplasm] -> 1,2-Diacyl-sn-glycerol (dihexadecanoyl, n-C16:0) [cytosol]

5. 1,2 diacylglycerol transport via flipping (periplasm to cytoplasm, n-C16:1) (12DGR161tipp)
   1,2-Diacyl-sn-glycerol (dihexadec-9-enoyl, n-C16:1) [periplasm] -> 1,2-Diacyl-sn-glycerol (dihexadec-9-enoyl, n-C16:1) [cytosol]

6. 1,2 diacylglycerol transport via flipping (periplasm to cytoplasm, n-C18:0) (12DGR180tipp)
   1,2-Diacyl-sn-glycerol (dioctadecanoyl, n-C18:0) [periplasm] -> 1,2-Diacyl-sn-glycerol (dioctadecanoyl, n-C18:0) [cytosol]

7. 1,2 diacylglycerol transport via flipping (periplasm to cytoplasm, n-C18:1) (12DGR181tipp)
   1,2-Diacyl-sn-glycerol (dioctadec-11-enoyl, n-C18:1) [periplasm] -> 1,2-Diacyl-sn-glycerol (dioctadec-11-enoyl, n-C18:1) [cytosol]

8. 2-Acyl-sn-glycero-3-phosphatidate (n-C12:0) transporter via facilitated diffusion (periplasm) (2AGPA120tipp)
   2-dodecanoyl-sn-glycerol 3-phosphate [periplasm] -> 2-dodecanoyl-sn-glycerol 3-phosphate [cytosol]

9. 2-Acyl-sn-glycero-3-phosphatidate (n-C14:0) transporter via facilitated diffusion (periplasm) (2AGPA140tipp)
   2-tetradecanoyl-sn-glycerol 3-phosphate [periplasm] -> 2-tetradecanoyl-sn-glycerol 3-phosphate [cytosol]

10. 2-Acyl-sn-glycero-3-phosphatidate (n-C16:0) transporter via facilitated diffusion (periplasm) (2AGPA160tipp)
   2-hexadecanoyl-sn-glycerol 3-phosphate [periplasm] -> 2-hexadecanoyl-sn-glycerol 3-phosphate [cytosol]

11. 2-Acyl-sn-glycero-3-phosphatidate (n-C16:1) transporter via facilitated diffusion (periplasm) (2AGPA161tipp)
   2-hexadec-9-enoyl-sn-glycerol 3-phosphate [periplasm] -> 2-hexadec-9-enoyl-sn-glycerol 3-phosphate [cytosol]

12. 2-Acyl-sn-glycero-3-phosphatidate (n-C18:0) transporter via facilitated diffusion (periplasm) (2AGPA180tipp)
   2-octadecanoyl-sn-glycerol 3-phosphate [periplasm] -> 2-octadecanoyl-sn-glycerol 3-phosphate [cytosol]

13. 2-Acyl-sn-glycero-3-phosphatidate (n-C18:1) transporter via facilitated diffusion (periplasm) (2AGPA181tipp)
   2-octadec-11-enoyl-sn-glycerol 3-phosphate [periplasm] -> 2-octadec-11-enoyl-sn-glycerol 3-phosphate [cytosol]

14. 2-Acyl-sn-glycero-3-phosphoethanolamine (n-C12:0) transporter via facilitated diffusion (periplasm) (2AGPE120tipp)
   2-Acyl-sn-glycero-3-phosphoethanolamine (n-C12:0) [periplasm] -> 2-Acyl-sn-glycero-3-phosphoethanolamine (n-C12:0) [cytosol]

15. 2-Acyl-sn-glycero-3-phosphoethanolamine (n-C14:0) transporter via facilitated diffusion (periplasm) (2AGPE140tipp)
   2-Acyl-sn-glycero-3-phosphoethanolamine (n-C14:0) [periplasm] -> 2-Acyl-sn-glycero-3-phosphoethanolamine (n-C14:0) [cytosol]

16. 2-Acyl-sn-glycero-3-phosphoethanolamine (n-C14:1) transporter via facilitated diffusion (periplasm) (2AGPE141tipp)
   2-Acyl-sn-glycero-3-phosphoethanolamine (n-C14:1) [periplasm] -> 2-Acyl-sn-glycero-3-phosphoethanolamine (n-C14:1) [cytosol]

17. 2-Acyl-sn-glycero-3-phosphoethanolamine (n-C16:0) transporter via facilitated diffusion (periplasm) (2AGPE160tipp)
   2-Acyl-sn-glycero-3-phosphoethanolamine (n-C16:0) [periplasm] -> 2-Acyl-sn-glycero-3-phosphoethanolamine (n-C16:0) [cytosol]

18. 2-Acyl-sn-glycero-3-phosphoethanolamine (n-C18:0) transporter via facilitated diffusion (periplasm) (2AGPE180tipp)
   2-Acyl-sn-glycero-3-phosphoethanolamine (n-C18:0) [periplasm] -> 2-Acyl-sn-glycero-3-phosphoethanolamine (n-C18:0) [cytosol]

19. 2-Acyl-sn-glycero-3-phosphoethanolamine (n-C18:1) transporter via facilitated diffusion (periplasm) (2AGPE181tipp)
   2-Acyl-sn-glycero-3-phosphoethanolamine (n-C18:1) [periplasm] -> 2-Acyl-sn-glycero-3-phosphoethanolamine (n-C18:1) [cytosol]

20. 2-Acyl-sn-glycero-3-phosphoglycerol (n-C14:1) transporter via facilitated diffusion (periplasm) (2AGPG141tipp)
   2-Acyl-sn-glycero-3-phosphoglycerol (n-C14:1) [periplasm] -> 2-Acyl-sn-glycero-3-phosphoglycerol (n-C14:1) [cytosol]

21. 3OXOADPt LPAREN pp RPAREN (3OXOADPt_pp)
   H+ [periplasm] + 3-Oxoadipate [periplasm] <-> H+ [cytosol] + 3-Oxoadipate [cytosol]

22. 5-Dehydro-D-gluconate transport via proton symport, reversible (periplasm) (5DGLCNt2rpp)
   5-Dehydro-D-gluconate [periplasm] + H+ [periplasm] <-> 5-Dehydro-D-gluconate [cytosol] + H+ [cytosol]
   Genes: WP_073183288.1

23. Adenine transport via proton symport (reversible) (periplasm) (ADEt2rpp)
   Adenine [periplasm] + H+ [periplasm] <-> Adenine [cytosol] + H+ [cytosol]
   Genes: WP_073185050.1

24. D-allose transport via ABC system (periplasm) (ALLabcpp)
   ATP [cytosol] + H2O [cytosol] + D-Allose [periplasm] -> ADP [cytosol] + D-Allose [cytosol] + H+ [cytosol] + Phosphate [cytosol]
   Genes: WP_073185133.1 and WP_073185136.1 and WP_073185137.1

25. L-arginine transport via ABC system (periplasm) (ARGabcpp), EC 3.6.3.21
   ATP [cytosol] + H2O [cytosol] + L-Arginine [periplasm] -> ADP [cytosol] + L-Arginine [cytosol] + H+ [cytosol] + Phosphate [cytosol]
   Genes: WP_073184985.1 and WP_073184986.1

26. Arginine/ornithine antiporter (periplasm) (ARGORNt7pp)
   Ornithine [cytosol] + L-Arginine [periplasm] <-> L-Arginine [cytosol] + Ornithine [periplasm]
   Genes: WP_073183269.1

27. Aspartate transport via proton symport (2 H) (periplasm) (ASPt2_2pp)
   L-Aspartate [periplasm] + 2 H+ [periplasm] -> L-Aspartate [cytosol] + 2 H+ [cytosol]
   Genes: WP_073184738.1

28. L-aspartate transport in via proton symport (periplasm) (ASPt2pp)
   L-Aspartate [periplasm] + H+ [periplasm] -> L-Aspartate [cytosol] + H+ [cytosol]
   Genes: WP_073185060.1

29. Choline transport via proton symport (periplasm) (CHLt2pp)
   Choline [periplasm] + H+ [periplasm] -> Choline [cytosol] + H+ [cytosol]
   Genes: WP_073184253.1

30. L-cysteine export via facilitated transport (CYStpp)
   L-Cysteine [cytosol] -> L-Cysteine [periplasm]
   Genes: WP_073183110.1

31. Cytidine transport in via proton symport (periplasm) (CYTDt2pp)
   Cytidine [periplasm] + H+ [periplasm] <-> Cytidine [cytosol] + H+ [cytosol]

32. Iron (II) transport via ABC system (GTP) (periplasm) (FE2Gabcpp)
   GTP [cytosol] + H2O [cytosol] + Fe2+ [periplasm] -> Fe2+ [cytosol] + GDP [cytosol] + H+ [cytosol] + Phosphate [cytosol]
   Genes: WP_073182893.1

33. Fumarate transport via proton symport (2 H) (periplasm) (FUMt2_2pp)
   Fumarate [periplasm] + 2 H+ [periplasm] -> Fumarate [cytosol] + 2 H+ [cytosol]
   Genes: WP_073184738.1

34. Succinate:fumarate antiporter (periplasm) (SUCFUMtpp)
   Succinate [cytosol] + Fumarate [periplasm] <-> Fumarate [cytosol] + Succinate [periplasm]

35. Succinate transport via proton symport (2 H) (periplasm) (SUCCt2_2pp)
   2 H+ [periplasm] + Succinate [periplasm] -> 2 H+ [cytosol] + Succinate [cytosol]
   Genes: WP_073184738.1

36. Citrate transport via succinate antiport (periplasm) (CITt7pp)
   Succinate [cytosol] + Citrate [periplasm] -> Citrate [cytosol] + Succinate [periplasm]
   Genes: WP_073185332.1

37. Citrate transport out via proton antiport (periplasm) (CITt3pp)
   Citrate [cytosol] + H+ [periplasm] -> H+ [cytosol] + Citrate [periplasm]

38. CITt kt (CITt_kt)
   Citrate [periplasm] + H+ [periplasm] -> Citrate [cytosol] + H+ [cytosol]
   Genes: WP_073185650.1

39. D-gluconate transport via proton symport, reversible (periplasm) (GLCNt2rpp)
   D-Gluconate [periplasm] + H+ [periplasm] <-> D-Gluconate [cytosol] + H+ [cytosol]
   Genes: WP_073183288.1

40. L-glutamine transport via ABC system (periplasm) (GLNabcpp), EC 3.6.3.21
   ATP [cytosol] + H2O [cytosol] + L-Glutamine [periplasm] -> ADP [cytosol] + L-Glutamine [cytosol] + H+ [cytosol] + Phosphate [cytosol]
   Genes: WP_073184985.1 and WP_073184986.1

41. L-glutamate transport via proton symport, reversible (periplasm) (GLUt2rpp)
   L-Glutamate [periplasm] + H+ [periplasm] <-> L-Glutamate [cytosol] + H+ [cytosol]
   Genes: WP_073185060.1

42. Na+/glutamate symport (periplasm) (GLUt4pp)
   L-Glutamate [periplasm] + Sodium [periplasm] -> L-Glutamate [cytosol] + Sodium [cytosol]
   Genes: WP_073185621.1

43. Glycerol transport via channel (periplasm) (GLYCtpp)
   Glycerol [cytosol] <-> Glycerol [periplasm]
   Genes: none (spontaneous)

44. Guanine transport in via proton symport (periplasm) (GUAt2pp)
   Guanine [periplasm] + H+ [periplasm] -> Guanine [cytosol] + H+ [cytosol]
   Genes: WP_073185050.1

45. Guanine transport via diffusion (periplasm) (GUAtpp)
   Guanine [periplasm] <-> Guanine [cytosol]

46. H2O transport via diffusion (periplasm) (H2Otpp)
   H2O [periplasm] <-> H2O [cytosol]
   Genes: none (spontaneous)

47. Hydrogen transport diffusion (periplasm) (H2tpp)
   H2 [periplasm] <-> H2 [cytosol]
   Genes: none (spontaneous)

48. L-histidine transport via ABC system (periplasm) (HISabcpp), EC 3.6.3.21
   ATP [cytosol] + H2O [cytosol] + L-Histidine [periplasm] -> ADP [cytosol] + H+ [cytosol] + L-Histidine [cytosol] + Phosphate [cytosol]
   Genes: WP_073184985.1 and WP_073184986.1

49. L-histidine reversible transport via proton symport (periplasm) (HISt2rpp)
   H+ [periplasm] + L-Histidine [periplasm] <-> H+ [cytosol] + L-Histidine [cytosol]

50. Hypoxanthine transport in via proton symport (periplasm) (HXANt2pp)
   H+ [periplasm] + Hypoxanthine [periplasm] -> H+ [cytosol] + Hypoxanthine [cytosol]
   Genes: WP_073185050.1

51. ICITt kt (ICITt_kt)
   H+ [periplasm] + Isocitrate [periplasm] <-> H+ [cytosol] + Isocitrate [cytosol]
   Genes: WP_073185650.1

52. L-alanyl-L-glutamate transport in via proton symport (periplasm) (LALALGLUtpp)
   L-alanine-L-glutamate [periplasm] + H+ [periplasm] -> L-alanine-L-glutamate [cytosol] + H+ [cytosol]

53. L-lysine transport via ABC system (periplasm) (LYSabcpp), EC 3.6.3.21
   ATP [cytosol] + H2O [cytosol] + L-Lysine [periplasm] -> ADP [cytosol] + H+ [cytosol] + L-Lysine [cytosol] + Phosphate [cytosol]
   Genes: WP_073184985.1 and WP_073184986.1

54. D-Malate transport via proton symport (2 H) (periplasm) (MALDt2_2pp)
   2 H+ [periplasm] + D-Malate [periplasm] -> 2 H+ [cytosol] + D-Malate [cytosol]
   Genes: WP_073184738.1

55. Malate transport via proton symport (2 H) (periplasm) (MALt2_2pp)
   2 H+ [periplasm] + L-Malate [periplasm] -> 2 H+ [cytosol] + L-Malate [cytosol]
   Genes: WP_073184738.1

56. Phosphatidate transport via ABC system (n-C12:0, periplasm) (PA120abcpp)
   ATP [cytosol] + H2O [cytosol] + 1,2-didodecanoyl-sn-glycerol 3-phosphate [cytosol] -> ADP [cytosol] + H+ [cytosol] + Phosphate [cytosol] + 1,2-didodecanoyl-sn-glycerol 3-phosphate [periplasm]
   Genes: WP_073185055.1

57. Phosphatidate transport via ABC system (n-C14:0, periplasm) (PA140abcpp)
   ATP [cytosol] + H2O [cytosol] + 1,2-ditetradecanoyl-sn-glycerol 3-phosphate [cytosol] -> ADP [cytosol] + H+ [cytosol] + Phosphate [cytosol] + 1,2-ditetradecanoyl-sn-glycerol 3-phosphate [periplasm]
   Genes: WP_073185055.1

58. Phosphatidate transport via ABC system (n-C14:1, periplasm) (PA141abcpp)
   ATP [cytosol] + H2O [cytosol] + 1,2-ditetradec-7-enoyl-sn-glycerol 3-phosphate [cytosol] -> ADP [cytosol] + H+ [cytosol] + Phosphate [cytosol] + 1,2-ditetradec-7-enoyl-sn-glycerol 3-phosphate [periplasm]
   Genes: WP_073185055.1

59. Phosphatidate transport via ABC system (n-C16:0, periplasm) (PA160abcpp)
   ATP [cytosol] + H2O [cytosol] + 1,2-dihexadecanoyl-sn-glycerol 3-phosphate [cytosol] -> ADP [cytosol] + H+ [cytosol] + Phosphate [cytosol] + 1,2-dihexadecanoyl-sn-glycerol 3-phosphate [periplasm]
   Genes: WP_073185055.1

60. Phosphatidate transport via ABC system (n-C16:1, periplasm) (PA161abcpp)
   ATP [cytosol] + H2O [cytosol] + 1,2-dihexadec-9-enoyl-sn-glycerol 3-phosphate [cytosol] -> ADP [cytosol] + H+ [cytosol] + Phosphate [cytosol] + 1,2-dihexadec-9-enoyl-sn-glycerol 3-phosphate [periplasm]
   Genes: WP_073185055.1

61. Phosphatidate transport via ABC system (n-C18:0, periplasm) (PA180abcpp)
   ATP [cytosol] + H2O [cytosol] + 1,2-dioctadecanoyl-sn-glycerol 3-phosphate [cytosol] -> ADP [cytosol] + H+ [cytosol] + Phosphate [cytosol] + 1,2-dioctadecanoyl-sn-glycerol 3-phosphate [periplasm]
   Genes: WP_073185055.1

62. Phosphatidate transport via ABC system (n-C18:1, periplasm) (PA181abcpp)
   ATP [cytosol] + H2O [cytosol] + 1,2-dioctadec-11-enoyl-sn-glycerol 3-phosphate [cytosol] -> ADP [cytosol] + H+ [cytosol] + Phosphate [cytosol] + 1,2-dioctadec-11-enoyl-sn-glycerol 3-phosphate [periplasm]
   Genes: WP_073185055.1

63. Phosphatidylethanolamine transport via ABC system (n-C12:0, periplasm) (PE120abcpp)
   ATP [cytosol] + H2O [cytosol] + Phosphatidylethanolamine (didodecanoyl, n-C12:0) [cytosol] -> ADP [cytosol] + H+ [cytosol] + Phosphate [cytosol] + Phosphatidylethanolamine (didodecanoyl, n-C12:0) [periplasm]
   Genes: WP_073185055.1

64. Phosphatidylethanolamine transport via ABC system (n-C14:0, periplasm) (PE140abcpp)
   ATP [cytosol] + H2O [cytosol] + Phosphatidylethanolamine (ditetradecanoyl, n-C14:0) [cytosol] -> ADP [cytosol] + H+ [cytosol] + Phosphate [cytosol] + Phosphatidylethanolamine (ditetradecanoyl, n-C14:0) [periplasm]
   Genes: WP_073185055.1

65. Phosphatidylethanolamine transport via ABC system (n-C14:1, periplasm) (PE141abcpp)
   ATP [cytosol] + H2O [cytosol] + Phosphatidylethanolamine (ditetradec-7-enoyl, n-C14:1) [cytosol] -> ADP [cytosol] + H+ [cytosol] + Phosphate [cytosol] + Phosphatidylethanolamine (ditetradec-7-enoyl, n-C14:1) [periplasm]
   Genes: WP_073185055.1

66. Phosphatidylethanolamine transport via ABC system (n-C16:0, periplasm) (PE160abcpp)
   ATP [cytosol] + H2O [cytosol] + Phosphatidylethanolamine (dihexadecanoyl, n-C16:0) [cytosol] -> ADP [cytosol] + H+ [cytosol] + Phosphate [cytosol] + Phosphatidylethanolamine (dihexadecanoyl, n-C16:0) [periplasm]
   Genes: WP_073185055.1

67. Phosphatidylethanolamine transport via ABC system (n-C18:0, periplasm) (PE180abcpp)
   ATP [cytosol] + H2O [cytosol] + Phosphatidylethanolamine (dioctadecanoyl, n-C18:0) [cytosol] -> ADP [cytosol] + H+ [cytosol] + Phosphate [cytosol] + Phosphatidylethanolamine (dioctadecanoyl, n-C18:0) [periplasm]
   Genes: WP_073185055.1

68. Phosphatidylethanolamine transport via ABC system (n-C18:1, periplasm) (PE181abcpp)
   ATP [cytosol] + H2O [cytosol] + Phosphatidylethanolamine (dioctadec-11-enoyl, n-C18:1) [cytosol] -> ADP [cytosol] + H+ [cytosol] + Phosphate [cytosol] + Phosphatidylethanolamine (dioctadec-11-enoyl, n-C18:1) [periplasm]
   Genes: WP_073185055.1

69. Phosphatidylglycerol transport via ABC system (n-C12:0, periplasm) (PG120abcpp)
   ATP [cytosol] + H2O [cytosol] + Phosphatidylglycerol (didodecanoyl, n-C12:0) [cytosol] -> ADP [cytosol] + H+ [cytosol] + Phosphate [cytosol] + Phosphatidylglycerol (didodecanoyl, n-C12:0) [periplasm]
   Genes: WP_073185055.1

70. Phosphatidylglycerol transport via ABC system (n-C14:0, periplasm) (PG140abcpp)
   ATP [cytosol] + H2O [cytosol] + Phosphatidylglycerol (ditetradecanoyl, n-C14:0) [cytosol] -> ADP [cytosol] + H+ [cytosol] + Phosphate [cytosol] + Phosphatidylglycerol (ditetradecanoyl, n-C14:0) [periplasm]
   Genes: WP_073185055.1

71. Phosphatidylglycerol transport via ABC system (n-C14:1, periplasm) (PG141abcpp)
   ATP [cytosol] + H2O [cytosol] + Phosphatidylglycerol (ditetradec-7-enoyl, n-C14:1) [cytosol] -> ADP [cytosol] + H+ [cytosol] + Phosphate [cytosol] + Phosphatidylglycerol (ditetradec-7-enoyl, n-C14:1) [periplasm]
   Genes: WP_073185055.1

72. Phosphatidylglycerol transport via ABC system (n-C16:0, periplasm) (PG160abcpp)
   ATP [cytosol] + H2O [cytosol] + Phosphatidylglycerol (dihexadecanoyl, n-C16:0) [cytosol] -> ADP [cytosol] + H+ [cytosol] + Phosphate [cytosol] + Phosphatidylglycerol (dihexadecanoyl, n-C16:0) [periplasm]
   Genes: WP_073185055.1

73. Phosphatidylglycerol transport via ABC system (n-C16:1, periplasm) (PG161abcpp)
   ATP [cytosol] + H2O [cytosol] + Phosphatidylglycerol (dihexadec-9-enoyl, n-C16:1) [cytosol] -> ADP [cytosol] + H+ [cytosol] + Phosphate [cytosol] + Phosphatidylglycerol (dihexadec-9-enoyl, n-C16:1) [periplasm]
   Genes: WP_073185055.1

74. Phosphatidylglycerol transport via ABC system (n-C18:0, periplasm) (PG180abcpp)
   ATP [cytosol] + H2O [cytosol] + Phosphatidylglycerol (dioctadecanoyl, n-C18:0) [cytosol] -> ADP [cytosol] + H+ [cytosol] + Phosphate [cytosol] + Phosphatidylglycerol (dioctadecanoyl, n-C18:0) [periplasm]
   Genes: WP_073185055.1

75. Phosphatidylglycerol transport via ABC system (n-C18:1, periplasm) (PG181abcpp)
   ATP [cytosol] + H2O [cytosol] + Phosphatidylglycerol (dioctadec-11-enoyl, n-C18:1) [cytosol] -> ADP [cytosol] + H+ [cytosol] + Phosphate [cytosol] + Phosphatidylglycerol (dioctadec-11-enoyl, n-C18:1) [periplasm]
   Genes: WP_073185055.1

76. Phosphatidylglycerophosphate transport via ABC system (n-C12:0, periplasm) (PGP120abcpp)
   ATP [cytosol] + H2O [cytosol] + Phosphatidylglycerophosphate (didodecanoyl, n-C12:0) [cytosol] -> ADP [cytosol] + H+ [cytosol] + Phosphate [cytosol] + Phosphatidylglycerophosphate (didodecanoyl, n-C12:0) [periplasm]
   Genes: WP_073185055.1

77. Phosphatidylglycerophosphate transport via ABC system (n-C14:0, periplasm) (PGP140abcpp)
   ATP [cytosol] + H2O [cytosol] + Phosphatidylglycerophosphate (ditetradecanoyl, n-C14:0) [cytosol] -> ADP [cytosol] + H+ [cytosol] + Phosphate [cytosol] + Phosphatidylglycerophosphate (ditetradecanoyl, n-C14:0) [periplasm]
   Genes: WP_073185055.1

78. Phosphatidylglycerophosphate transport via ABC system (n-C16:0, periplasm) (PGP160abcpp)
   ATP [cytosol] + H2O [cytosol] + Phosphatidylglycerophosphate (dihexadecanoyl, n-C16:0) [cytosol] -> ADP [cytosol] + H+ [cytosol] + Phosphate [cytosol] + Phosphatidylglycerophosphate (dihexadecanoyl, n-C16:0) [periplasm]
   Genes: WP_073185055.1

79. Phosphatidylglycerophosphate transport via ABC system (n-C16:1, periplasm) (PGP161abcpp)
   ATP [cytosol] + H2O [cytosol] + Phosphatidylglycerophosphate (dihexadec-9-enoyl, n-C16:1) [cytosol] -> ADP [cytosol] + H+ [cytosol] + Phosphate [cytosol] + Phosphatidylglycerophosphate (dihexadec-9-enoyl, n-C16:1) [periplasm]
   Genes: WP_073185055.1

80. Phosphatidylglycerophosphate transport via ABC system (n-C18:0, periplasm) (PGP180abcpp)
   ATP [cytosol] + H2O [cytosol] + Phosphatidylglycerophosphate (dioctadecanoyl, n-C18:0) [cytosol] -> ADP [cytosol] + H+ [cytosol] + Phosphate [cytosol] + Phosphatidylglycerophosphate (dioctadecanoyl, n-C18:0) [periplasm]
   Genes: WP_073185055.1

81. Phosphatidylglycerophosphate transport via ABC system (n-C18:1, periplasm) (PGP181abcpp)
   ATP [cytosol] + H2O [cytosol] + Phosphatidylglycerophosphate (dioctadec-11-enoyl, n-C18:1) [cytosol] -> ADP [cytosol] + H+ [cytosol] + Phosphate [cytosol] + Phosphatidylglycerophosphate (dioctadec-11-enoyl, n-C18:1) [periplasm]
   Genes: WP_073185055.1

82. Pantothenate sodium symporter (periplasm) (PNTOt4pp)
   Sodium [periplasm] + (R)-Pantothenate [periplasm] -> Sodium [cytosol] + (R)-Pantothenate [cytosol]
   Genes: WP_073185165.1

83. Inorganic diphosphatase (one proton translocation) (periplasm) (PPA_1pp), EC 3.6.1.1
   H2O [cytosol] + Diphosphate [cytosol] -> 2 Phosphate [cytosol] + H+ [periplasm]
   Genes: WP_073185637.1

84. Putrescine transport via ABC system (periplasm) (PTRCabcpp), EC 3.6.3.31
   ATP [cytosol] + H2O [cytosol] + Putrescine [periplasm] -> ADP [cytosol] + H+ [cytosol] + Phosphate [cytosol] + Putrescine [cytosol]
   Genes: WP_073183543.1

85. Quinateproton symport transport (QUINtpp)
   H+ [periplasm] + Quinate [periplasm] -> H+ [cytosol] + Quinate [cytosol]

86. D-ribose transport via ABC system (periplasm) (RIBabcpp), EC 3.6.3.17
   ATP [cytosol] + H2O [cytosol] + D-Ribose [periplasm] -> ADP [cytosol] + H+ [cytosol] + Phosphate [cytosol] + D-Ribose [cytosol]
   Genes: WP_073185133.1 and WP_073185136.1 and WP_073185137.1

87. Uridine transport in via proton symport (periplasm) (URIt2pp)
   H+ [periplasm] + Uridine [periplasm] <-> H+ [cytosol] + Uridine [cytosol]

88. D-arabinose transport via ABC system (periplasm) (DARBabcpp)
   ATP [cytosol] + H2O [cytosol] + D Arabinose [periplasm] -> ADP [cytosol] + H+ [cytosol] + Phosphate [cytosol] + D Arabinose [cytosol]

89. D-arabinose transport via proton antiport (periplasm) (DARBt3ipp)
   H+ [periplasm] + D Arabinose [cytosol] -> H+ [cytosol] + D Arabinose [periplasm]
   Genes: WP_073185138.1

Genes: WP_073183288.1, WP_073185050.1, WP_073185133.1, WP_073185136.1, WP_073185137.1, WP_073184985.1, WP_073184986.1, WP_073183269.1, WP_073184738.1, WP_073185060.1, WP_073184253.1, WP_073185332.1, WP_073185650.1, WP_073183110.1, WP_073185138.1, WP_073182893.1, WP_073185621.1, WP_073185055.1, WP_073185165.1, WP_073185637.1, WP_073183543.1